Mycolic acid biosynthesis - Segatella hominis
KEGG pathway shoi00074
Organism: Segatella hominis (Prokaryotes > Bacteria > Bacteroidota > Segatella)
Projected from a reference pathway through KEGG orthologs, so not all of it need apply to this organism.
Only part of this genome's gene assignments is listed here.
Class: Metabolism > Lipid metabolism

## Reactions
  Malonyl-CoA + Acyl-carrier protein => Malonyl-[acyl-carrier protein]. Malonyl-CoA + Acyl-carrier protein <=> CoA + Malonyl-[acyl-carrier protein] (R01626, EC 2.3.1.39). Catalysed by [acyl-carrier-protein] S-malonyltransferase: fabD (KUA50_002375).
